One subsystem of Path2Models BMID000000140622, a genome-scale metabolic model of Babesia bovis T2Bo: 16 reactions and 13 genes.
The model assigns no subsystems; reactions are grouped by the KEGG pathway of their KEGG reaction, so a group may be only a fragment of its pathway. Arrows are two-way because the pipeline did not curate directions.

- CoA + acetoacetyl-CoA(4-) ⇌ 2 acetyl-CoA(4-) in the intracellular. Acetyl-CoA:acetyl-CoA C-acetyltransferase (EC 2.3.1.16, 2.3.1.9), encoded by BBOV_I002980.
- H(+) + pyruvate + D-glyceraldehyde 3-phosphate ⇌ CO(2) + 1-deoxy-D-xylulose 5-phosphate(2-) in the intracellular. 1-Deoxy-D-xylulose-5-phosphate pyruvate-lyase (carboxylating) (EC 2.2.1.7), encoded by BBOV_III002600.
- H(+) + NADPH + 1-deoxy-D-xylulose 5-phosphate(2-) ⇌ 2-C-methyl-D-erythritol 4-phosphate(2-) + NADP(+) in the intracellular. 1-Deoxy-D-xylulose-5-phosphate isomeroreductase (EC 1.1.1.267), encoded by BBOV_III010740.
- H(+) + diphosphate(3-) + 4-CDP-2-C-methyl-D-erythritol(2-) ⇌ H(+) + 2-C-methyl-D-erythritol 4-phosphate(2-) + CTP(3-) in the intracellular. CTP: 2-C-Methyl-D-erythritol 4-phosphate cytidylyltransferase (EC 2.7.7.60), encoded by BBOV_III003490.
- Dimethylallyl diphosphate + H2O + NADP(+) ⇌ H(+) + NADPH + 1-hydroxy-2-methyl-2-(E)-butenyl 4-diphosphate in the intracellular. dimethyallyl diphosphate:NADP+ oxidoreductase (EC 1.17.1.2), encoded by BBOV_III001660.
- H(+) + 2-C-methyl-D-erythritol 2,4-cyclic diphosphate(2-) + 2 reduced ferredoxin ⇌ 2 oxidized ferredoxin + H2O + 1-hydroxy-2-methyl-2-(E)-butenyl 4-diphosphate in the intracellular. (E)-4-hydroxy-3-methylbut-2-en-1-yl-diphosphate:oxidized ferredoxin oxidoreductase (hydrating) (EC 1.17.7.1), encoded by BBOV_II006930.
- Dimethylallyl diphosphate + H2O + NAD(+) ⇌ H(+) + NADH(2-) + 1-hydroxy-2-methyl-2-(E)-butenyl 4-diphosphate in the intracellular. R08210 (EC 1.17.1.2), encoded by BBOV_III001660.
- H2O + NADP(+) + Isopentenyl diphosphate ⇌ H(+) + NADPH + 1-hydroxy-2-methyl-2-(E)-butenyl 4-diphosphate in the intracellular. isopentenyl-diphosphate:NAD(P)+ oxidoreductase (EC 1.17.1.2), encoded by BBOV_III001660.
- H2O + NAD(+) + Isopentenyl diphosphate ⇌ H(+) + NADH(2-) + 1-hydroxy-2-methyl-2-(E)-butenyl 4-diphosphate in the intracellular. isopentenyl-diphosphate:NAD+ oxidoreductase (EC 1.17.1.2), encoded by BBOV_III001660.
- H(+) + 4-CDP-2-C-methyl-D-erythritol 2-phosphate + ADP ⇌ 4-CDP-2-C-methyl-D-erythritol(2-) + ATP in the intracellular. ATP:4-(Cytidine 5'-diphospho)-2-C-methyl-D-erythritol 2-phosphotransferase (EC 2.7.1.148), encoded by BBOV_II007070.
- 4-CDP-2-C-methyl-D-erythritol 2-phosphate ⇌ 2-C-methyl-D-erythritol 2,4-cyclic diphosphate(2-) + CMP in the intracellular. 2-Phospho-4-(cytidine 5'-diphospho)-2-C-methyl-D-erythritol CMP-lyase (cyclizing) (EC 4.6.1.12), encoded by BBOV_IV002810.
- Dimethylallyl diphosphate + Isopentenyl diphosphate ⇌ Geranyl diphosphate + diphosphate(3-) in the intracellular. GPPSYN-RXN (EC 2.5.1.1, 2.5.1.10, 2.5.1.29), encoded by BBOV_I000120.
- Geranyl diphosphate + Isopentenyl diphosphate ⇌ diphosphate(3-) + Farnesyl diphosphate in the intracellular. Geranyl-diphosphate:isopentenyl-diphosphate geranyltrans-transferase (EC 2.5.1.1, 2.5.1.10, 2.5.1.29), encoded by BBOV_I000120.
- Farnesyl diphosphate + Isopentenyl diphosphate ⇌ diphosphate(3-) + Dehydrodolichol diphosphate in the intracellular. (2E,6E)-farnesyl-diphosphate:isopentenyl-diphosphate cistransferase (adding 10-55 isopentenyl units) (EC 2.5.1.87), encoded by BBOV_IV002310.
- Farnesyl diphosphate + Protein-cysteine ⇌ diphosphate(3-) + S-Farnesyl protein in the intracellular. farnesyl-diphosphate:protein-cysteine farnesyltransferase (EC 2.5.1.58), encoded by BBOV_III002550 or BBOV_III004550.
- H2O + S-Farnesyl protein ⇌ a peptide + Protein C-terminal S-farnesyl-L-cysteine in the intracellular. CAAX protease (EC 3.4.22.-, 3.4.24.84), encoded by BBOV_IV000310.

Subsystem: Terpenoid backbone biosynthesis